Sulfur metabolism - Rathayibacter tanaceti
KEGG pathway rte00920
Organism: Rathayibacter tanaceti (Prokaryotes > Bacteria > Actinomycetota > Rathayibacter)
The steps and any description are KEGG's general ones. This genome's genes are matched to them by orthology.
Only part of this genome's gene assignments is listed here.
Class: Metabolism > Energy metabolism

[Cysteine biosynthesis, serine => cysteine (module M00021, complete in this genome)]
(1) L-Serine => O-Acetyl-L-serine. L-Serine + Acetyl-CoA <=> O-Acetyl-L-serine + CoA (R00586, EC 2.3.1.30). Catalysed by serine O-acetyltransferase: cysE (GSU10_02720).
(2) O-Acetyl-L-serine + Hydrogen sulfide => L-Cysteine. O-Acetyl-L-serine + Hydrogen sulfide <=> L-Cysteine + Acetate (R00897, EC 2.5.1.47). Catalysed by cysteine synthase: cysK (GSU10_02715).

[Further reactions]
* O-Succinyl-L-homoserine + Hydrogen sulfide => Succinate + L-Homocysteine. O-Succinyl-L-homoserine + Hydrogen sulfide <=> L-Homocysteine + Succinate (R01288, EC 2.5.1.48). Catalysed by cystathionine gamma-synthase: GSU10_03665.
* Thiosulfate => Sulfite. Thiosulfate + Cyanide ion <=> Sulfite + Thiocyanate (R01931, EC 2.8.1.1). Catalysed by thiosulfate/3-mercaptopyruvate sulfurtransferase: GSU10_04425, GSU10_07575.
* L-Homoserine => O-Succinyl-L-homoserine. Succinyl-CoA + L-Homoserine <=> CoA + O-Succinyl-L-homoserine (R01777, EC 2.3.1.46). Catalysed by homoserine O-acetyltransferase/O-succinyltransferase: GSU10_10130.
* Alkanesulfonate => Sulfite. Alkanesulfonate + Reduced FMN + Oxygen <=> Aldehyde + FMN + Sulfite + H2O (R07210, EC 1.14.14.5). Catalysed by FMN reductase: GSU10_12550.
* Methanesulfonic acid => Sulfite. Methanesulfonic acid + Reduced FMN + Oxygen <=> FMN + Sulfite + H2O + Formaldehyde (R10206, EC 1.14.14.34, 1.14.14.5). Catalysed by FMN reductase: GSU10_12550.

[Other genes on the map]
* GSU10_00600: aliphatic sulfonate ABC transporter substrate-binding protein [K15553]
* GSU10_00595: ABC transporter permease subunit [K15554]
* GSU10_00605: ATP-binding cassette domain-containing protein [K15555; EC 7.6.2.14]

[Modules complete in this genome]
* Cysteine biosynthesis, serine => cysteine (M00021)
